# Cell cycle organisation > mitosis and meiosis > meiotic recombination > meiotic exit

Organism: Capsicum annuum
Source: MapMan bin assignment (PLAZA 5.0)

Cell cycle organisation > mitosis and meiosis > meiotic recombination > meiotic exit > meiotic exit regulator (MS5/TDM1) (2):
CAN.G1274.25, CAN.G394.18

Identifier: 13.3.5.6
Parent bin: Cell cycle organisation > mitosis and meiosis > meiotic recombination
Child terms with annotated genes: Cell cycle organisation > mitosis and meiosis > meiotic recombination > meiotic exit > meiotic exit regulator (MS5/TDM1) (2)
